Pathway: Arginine and proline metabolism - Chelonus insularis
KEGG pathway cins00330
Organism: Chelonus insularis (Eukaryotes > Animals > Insects > Hymenoptera)
Derived from the reference map by orthology, which does not show that the pathway is active here.
Class: Metabolism > Amino acid metabolism

Proline metabolism (module M00972, complete in this genome):
1) L-Ornithine <=> L-Glutamate 5-semialdehyde. L-Ornithine + 2-Oxoglutarate <=> L-Glutamate 5-semialdehyde + L-Glutamate (R00667, EC 2.6.1.13). Catalysed by ornithine--oxo-acid transaminase: Oat (118063999).
2) L-Glutamate 5-semialdehyde <=> (S)-1-Pyrroline-5-carboxylate. L-Glutamate 5-semialdehyde <=> (S)-1-Pyrroline-5-carboxylate + H2O (R03314). Non-enzymatic.
3) (S)-1-Pyrroline-5-carboxylate <=> L-Proline. L-Proline + NAD+ <=> (S)-1-Pyrroline-5-carboxylate + NADH + H+ (R01248, EC 1.5.1.2). Catalysed by pyrroline-5-carboxylate reductase: P5cr (118065103), P5cr-2 (118069911). Alternatively: L-Proline + NADP+ <=> (S)-1-Pyrroline-5-carboxylate + NADPH + H+ (R01251, EC 1.5.1.2). Catalysed by pyrroline-5-carboxylate reductase: P5cr, P5cr-2.
4) L-Proline => (S)-1-Pyrroline-5-carboxylate. L-Proline + Quinone <=> (S)-1-Pyrroline-5-carboxylate + Hydroquinone (R01253, EC 1.5.5.2). Catalysed by proline dehydrogenase: slgA (118063709).

Proline biosynthesis, glutamate => proline (module M00015, complete in this genome):
1) L-Glutamate => L-Glutamyl 5-phosphate. ATP + L-Glutamate <=> ADP + L-Glutamyl 5-phosphate (R00239, EC 2.7.2.11). Catalysed by delta-1-pyrroline-5-carboxylate synthetase: P5CS (118066972).
2) L-Glutamyl 5-phosphate => L-Glutamate 5-semialdehyde. L-Glutamate 5-semialdehyde + Orthophosphate + NADP+ <=> L-Glutamyl 5-phosphate + NADPH + H+ (R03313, EC 1.2.1.41). Catalysed by delta-1-pyrroline-5-carboxylate synthetase: P5CS.
3) L-Glutamate 5-semialdehyde <=> (S)-1-Pyrroline-5-carboxylate. L-Glutamate 5-semialdehyde <=> (S)-1-Pyrroline-5-carboxylate + H2O (R03314). Non-enzymatic.
4) (S)-1-Pyrroline-5-carboxylate <=> L-Proline. Reaction R01251 (P5cr, P5cr-2), as in step 3 of module M00972.

Polyamine biosynthesis, arginine => ornithine => putrescine (module M00134, complete in this genome):
1) L-Arginine => L-Ornithine. L-Arginine + H2O <=> L-Ornithine + Urea (R00551, EC 3.5.3.1). Catalysed by arginase: arg (118072075).
2) L-Ornithine => Putrescine. L-Ornithine <=> Putrescine + CO2 (R00670, EC 4.1.1.17). Catalysed by ornithine decarboxylase: 118069743.

Polyamine biosynthesis, arginine => agmatine => putrescine => spermidine (module M00133, partly present):
1) L-Arginine => Agmatine. Reaction R00566. No gene is listed for this step.
2) Agmatine => Putrescine. Reaction R01157. No gene is listed for this step.
3) New starting compound: S-Adenosyl-L-methionine => S-Adenosylmethioninamine. S-Adenosyl-L-methionine + H+ <=> S-Adenosylmethioninamine + CO2 (R00178, EC 4.1.1.50). Catalysed by S-adenosylmethionine decarboxylase: SamDC (118065917).
4) S-Adenosylmethioninamine + Putrescine => Spermidine. S-Adenosylmethioninamine + Putrescine <=> 5'-Methylthioadenosine + Spermidine (R01920, EC 2.5.1.16). Catalysed by spermidine synthase: SpdS (118071697).

Further reactions:
  N4-Acetylaminobutanal => 4-Acetamidobutanoate. N4-Acetylaminobutanal + NAD+ + H2O <=> 4-Acetamidobutanoate + NADH + H+ (R05050, EC 1.2.1.3). Catalysed by aldehyde dehydrogenase (NAD+): Aldh (118069700), 118070821, 118070822; aldehyde dehydrogenase family 7 member A1: Aldh7A1 (118070785).
  L-Glutamate 5-semialdehyde => L-Glutamate. L-Glutamate 5-semialdehyde + NADP+ + H2O <=> L-Glutamate + NADPH + H+ (R13148, EC 1.2.1.88). Catalysed by 1-pyrroline-5-carboxylate dehydrogenase: P5CDh1 (118065518).
  L-Arginine => L-Arginine phosphate. ATP + L-Arginine <=> ADP + L-Arginine phosphate (R00554, EC 2.7.3.3). Catalysed by arginine kinase: Argk1 (118070832).
  L-Arginine => N(omega)-Hydroxyarginine. L-Arginine + Oxygen + NADPH + H+ <=> N(omega)-Hydroxyarginine + NADP+ + H2O (R00558, EC 1.14.13.39). Catalysed by nitric-oxide synthase, brain: Nos (118068607).
  N(omega)-Hydroxyarginine => Nitric oxide. NADPH + 2 N(omega)-Hydroxyarginine + 2 Oxygen + H+ <=> NADP+ + 2 Nitric oxide + 2 L-Citrulline + 2 H2O (R00111, EC 1.14.13.39). Catalysed by nitric-oxide synthase, brain: Nos.
  4-Aminobutanoate => Homocarnosine. Homocarnosine + H2O <=> 4-Aminobutanoate + L-Histidine (R01992, EC 3.4.13.18). Catalysed by cytosolic nonspecific dipeptidase: Cndp2 (118072197).
  4-Aminobutyraldehyde => 4-Aminobutanoate. 4-Aminobutyraldehyde + NADP+ + H2O <=> 4-Aminobutanoate + NADPH + H+ (R01986, EC 1.2.1.3). Catalysed by aldehyde dehydrogenase (NAD+): Aldh, 118070821, 118070822; aldehyde dehydrogenase family 7 member A1: Aldh7A1.
  4-Aminobutyraldehyde => 4-Aminobutanoate. 4-Aminobutyraldehyde + NAD+ + H2O <=> 4-Aminobutanoate + NADH + H+ (R02549, EC 1.2.1.3). Catalysed by aldehyde dehydrogenase (NAD+): Aldh, 118070821, 118070822; aldehyde dehydrogenase family 7 member A1: Aldh7A1.
  S-Adenosylmethioninamine + Spermidine => Spermine. S-Adenosylmethioninamine + Spermidine <=> 5'-Methylthioadenosine + Spermine (R02869, EC 2.5.1.22). Catalysed by spermine synthase: Sms (118073321).
  L-Glutamate 5-semialdehyde => L-Glutamate. L-Glutamate 5-semialdehyde + NAD+ + H2O <=> L-Glutamate + NADH + H+ (R00245, EC 1.2.1.88). Catalysed by 1-pyrroline-5-carboxylate dehydrogenase: P5CDh1.
  (S)-1-Pyrroline-5-carboxylate => L-Glutamate. (S)-1-Pyrroline-5-carboxylate + NAD+ + 2 H2O <=> L-Glutamate + NADH + H+ (R00707, EC 1.2.1.88). Catalysed by 1-pyrroline-5-carboxylate dehydrogenase: P5CDh1.
  L-Proline => Hydroxyproline. L-Proline + 2-Oxoglutarate + Oxygen <=> Hydroxyproline + Succinate + CO2 (R01252, EC 1.14.11.2). Catalysed by prolyl 4-hydroxylase: PH4alphaEFB (118066414).
  L-1-Pyrroline-3-hydroxy-5-carboxylate => Hydroxyproline. Hydroxyproline + NAD+ <=> L-1-Pyrroline-3-hydroxy-5-carboxylate + NADH + H+ (R03291, EC 1.5.1.2). Catalysed by pyrroline-5-carboxylate reductase: P5cr, P5cr-2.
  L-1-Pyrroline-3-hydroxy-5-carboxylate => Hydroxyproline. Hydroxyproline + NADP+ <=> L-1-Pyrroline-3-hydroxy-5-carboxylate + NADPH + H+ (R03293, EC 1.5.1.2). Catalysed by pyrroline-5-carboxylate reductase: P5cr, P5cr-2.
  L-4-Hydroxyglutamate semialdehyde => L-erythro-4-Hydroxyglutamate. L-erythro-4-Hydroxyglutamate + NADH + H+ <=> L-4-Hydroxyglutamate semialdehyde + NAD+ + H2O (R05051, EC 1.2.1.88). Catalysed by 1-pyrroline-5-carboxylate dehydrogenase: P5CDh1.
  L-erythro-4-Hydroxyglutamate => (4R)-4-Hydroxy-2-oxoglutarate. L-erythro-4-Hydroxyglutamate + 2-Oxoglutarate <=> (4R)-4-Hydroxy-2-oxoglutarate + L-Glutamate (R05052, EC 2.6.1.1). Catalysed by aspartate aminotransferase, cytoplasmic: Got1 (118069315); aspartate aminotransferase, mitochondrial: Got2 (118073532).
  L-1-Pyrroline-3-hydroxy-5-carboxylate => L-erythro-4-Hydroxyglutamate. L-1-Pyrroline-3-hydroxy-5-carboxylate + NAD+ + 2 H2O <=> L-erythro-4-Hydroxyglutamate + NADH + H+ (R04444, EC 1.2.1.88). Catalysed by 1-pyrroline-5-carboxylate dehydrogenase: P5CDh1.
  L-1-Pyrroline-3-hydroxy-5-carboxylate => L-erythro-4-Hydroxyglutamate. L-1-Pyrroline-3-hydroxy-5-carboxylate + NADP+ + 2 H2O <=> L-erythro-4-Hydroxyglutamate + NADPH + H+ (R04445, EC 1.2.1.88). Catalysed by 1-pyrroline-5-carboxylate dehydrogenase: P5CDh1.

Modules complete in this genome:
  Polyamine biosynthesis, arginine => ornithine => putrescine (M00134)
  Proline biosynthesis, glutamate => proline (M00015)
  Proline degradation, proline => glutamate (M00970)
  Proline metabolism (M00972)
